Circadian rhythm - Lynx rufus (bobcat)
KEGG pathway lruf04710
Organism: Lynx rufus (bobcat) (Eukaryotes > Animals > Mammals > Carnivora)
The steps and any description are KEGG's general ones. This genome's genes are matched to them by orthology.
Class: Organismal Systems > Environmental adaptation

Circadian rhythm is an internal biological clock, which enables to sustain an approximately 24-hour rhythm in the absence of environmental cues. In mammals, the circadian clock mechanism consists of cell-autonomous transcription-translation feedback loops that drive rhythmic, 24-hour expression patterns of core clock components. The first negative feedback loop is a rhythmic transcription of period genes (PER1, PER2, and PER3) and chryptochrome genes (CRY1 and CRY2). PER and CRY proteins form a heterodimer, which acts on the CLOCK/BMAL1 heterodimer to repress its own transcription. PER and CRY proteins are phosphorylated by casein kinase epsilon (CKIepsilon), which leads to degradation and restarting of the cycle. The second loop is a positive feedback loop driven by the CLOCK/BMAL1 heterodimer, which initiates transcription of target genes containing E-box cis-regulatory enhancer sequences.

[Interactions and regulation (reference wiring, genes placed by orthology)]
RORA/RORB/RORC is linked to NFIL3 and BMAL1 (relation type not given).
CREB1 is linked to PER1/PER2/PER3 (relation type not given).
NR1D1/NR1D2 is linked to NFIL3 and BMAL1 (relation type not given).
NFIL3 is linked to RORA/RORB/RORC, NR1D1/NR1D2 and PER1/PER2/PER3 (relation type not given).
BHLHE40/BHLHE41 is linked to BMAL1 (relation type not given).
DBP is linked to RORA/RORB/RORC, NR1D1/NR1D2 and PER1/PER2/PER3 (relation type not given).
The complex of PER2 + CSNK1D/CSNK1E is linked to the complex of BMAL1 + CLOCK/NPAS2 (relation type not given).
The complex of BMAL1 + CLOCK/NPAS2 is linked to PER1/PER2/PER3, BHLHE40/BHLHE41, DBP and NR1D1/NR1D2 (relation type not given).
CSNK1D/CSNK1E is linked to PER1/PER2/PER3 (relation type not given).
The complex of RBX1/CUL1/SKP1 + BTRC/FBXW11 is linked to PER1/PER2/PER3 (relation type not given).
124524558 [FBXL21] is linked to FBXL3 (relation type not given).

[Genes]
CLOCK (124520471): circadian locomoter output cycles protein kaput-like [K02223; EC 2.3.1.48]
BMAL1 (124506501): aryl hydrocarbon receptor nuclear translocator-like protein 1 [K02296]
PER2 (124516348): period circadian protein homolog 2-like [K02633]
SKP1 (124515676): S-phase kinase-associated protein 1 [K03094]
CUL1 (124524656): cullin 1 [K03347]
BTRC (124507074): F-box/WD repeat-containing protein 1A-like isoform X1 [K03362]
FBXW11 (124520343): F-box/WD repeat-containing protein 11 isoform X1 [K03362]
NR1D1 (124513337): nuclear receptor subfamily 1 group D member 1 [K03728]
BHLHE40 (124524111): class B basic helix-loop-helix protein 2 [K03729]
BHLHE41 (124502512): class B basic helix-loop-helix protein 3 [K03730]
RBX1 (124501699): E3 ubiquitin-protein ligase RBX1 [K03868; EC 2.3.2.32]
CREB1 (124516566): cyclic AMP-responsive element-binding protein 1 [K05870]
PRKAA2 (124515130): 5'-AMP-activated protein kinase catalytic subunit alpha-2 isoform X1 [K07198; EC 2.7.11.31]
PRKAA1 (124521983): 5'-AMP-activated protein kinase catalytic subunit alpha-1 isoform X1 [K07198; EC 2.7.11.31]
PRKAB2 (124515471): 5'-AMP-activated protein kinase, regulatory beta subunit [K07199]
PRKAB1 (124518202): 5'-AMP-activated protein kinase, regulatory beta subunit [K07199]
PRKAG1 (124501542): 5'-AMP-activated protein kinase, regulatory gamma subunit [K07200]
PRKAG3 (124515810): 5'-AMP-activated protein kinase, regulatory gamma subunit [K07200]
PRKAG2 (124522961): 5'-AMP-activated protein kinase, regulatory gamma subunit [K07200]
NR1D2 (124526550): nuclear receptor subfamily 1 group D member 2 [K08531]
RORA (124508537): RAR-related orphan receptor alpha [K08532]
RORB (124524072): RAR-related orphan receptor beta [K08533]
RORC (124516384): RAR-related orphan receptor gamma [K08534]
CSNK1D (124522551): casein kinase I isoform X1 [K08959; EC 2.7.11.1]
CSNK1E (124501259): casein kinase I isoform X1 [K08960; EC 2.7.11.1]
NPAS2 (124503897): neuronal PAS domain-containing protein 2 [K09026]
DBP (124510944): albumin D box-binding protein [K09056]
NFIL3 (124527835): nuclear factor, interleukin 3 regulated [K09059]
FBXL3 (124513094): F-box and leucine-rich repeat protein 3 [K10269]
124524558: F-box and leucine-rich repeat protein 21 [K10287]
PER1 (124519597): period circadian protein homolog 1 isoform X1 [K21944]
PER3 (124514419): LOW QUALITY PROTEIN: period circadian protein homolog 3-like [K21945]
